Fatty acids biosynthesis in Fluoribacter dumoffii Tex-KL

Genome GCF_000236145.1 (Gammaproteobacteria); 15 of 15 orthologous groups present.

- AccA, Acetyl-CoA carboxylase alpha subunit (COG0825; EC 6.4.1.2): KQQ_RS10550 (WP_010654166.1, 317 aa)
  hydrogencarbonate + acetyl-CoA + ATP = malonyl-CoA + ADP + phosphate + H(+)
- AccB, Biotin carboxyl carrier protein (COG0511): KQQ_RS13125 (WP_010654650.1, 160 aa)
- AccC, Biotin carboxylase (COG0439; EC 6.3.4.14): KQQ_RS13130 (WP_010654651.1, 446 aa)
  N(6)-biotinyl-L-lysyl-[protein] + hydrogencarbonate + ATP = N(6)-carboxybiotinyl-L-lysyl-[protein] + ADP + phosphate + H(+)
- AccD, Acetyl-CoA carboxylase beta subunit (COG0777; EC 6.4.1.2): KQQ_RS06720 (WP_010653447.1, 295 aa), KQQ_RS12180 (WP_010654472.1, 394 aa)
  hydrogencarbonate + acetyl-CoA + ATP = malonyl-CoA + ADP + phosphate + H(+)
- FabD, Malonyl CoA-acyl carrier protein transacylase (COG0331; EC 2.3.1.39): KQQ_RS08945 (WP_010653873.1, 312 aa), KQQ_RS09380 (WP_019349651.1, 276 aa)
  holo-[ACP] + malonyl-CoA = malonyl-[ACP] + CoA
- FabH, 3-oxoacyl-[acyl-carrier-protein] synthase III (COG0332; EC 2.3.1.41;EC 2.3.1.180): KQQ_RS07245 (WP_010653548.1, 325 aa), KQQ_RS07290 (WP_010653555.1, 379 aa), KQQ_RS08950 (WP_010653874.1, 317 aa), KQQ_RS12495 (WP_010654532.1, 349 aa), KQQ_RS12520 (WP_010654537.1, 336 aa)
  a fatty acyl-[ACP] + malonyl-[ACP] + H(+) = a 3-oxoacyl-[ACP] + holo-[ACP] + CO2; malonyl-[ACP] + acetyl-CoA + H(+) = 3-oxobutanoyl-[ACP] + CO2 + CoA
- FabG, 3-oxoacyl-[acyl-carrier-protein] reductase (COG1028; EC 1.1.1.100): KQQ_RS00590 (WP_029488941.1, 251 aa), KQQ_RS00830 (WP_010652325.1, 253 aa), KQQ_RS01855 (WP_019350191.1, 246 aa), KQQ_RS01860 (WP_010652515.1, 248 aa), KQQ_RS02045 (WP_010652552.1, 4786 aa), KQQ_RS03225 (WP_010652775.1, 260 aa), KQQ_RS03425 (WP_010652811.1, 247 aa), KQQ_RS04255 (WP_010652970.1, 3761 aa), KQQ_RS04755 (WP_010653068.1, 253 aa), KQQ_RS04940 (WP_010653104.1, 247 aa), KQQ_RS05760 (WP_231294624.1, 288 aa), KQQ_RS07985 (WP_010653689.1, 264 aa), KQQ_RS08940 (WP_019349662.1, 248 aa), KQQ_RS11035 (WP_010654257.1, 232 aa), KQQ_RS11355 (WP_010654317.1, 246 aa), KQQ_RS11380 (WP_010654322.1, 2915 aa), KQQ_RS12515 (WP_010654536.1, 251 aa), KQQ_RS13145 (WP_010654654.1, 213 aa), KQQ_RS13900 (WP_029489061.1, 251 aa), KQQ_RS14465 (WP_010654908.1, 199 aa), KQQ_RS17015 (WP_010655385.1, 246 aa)
  a (3R)-hydroxyacyl-[ACP] + NADP(+) = a 3-oxoacyl-[ACP] + NADPH + H(+)
- FabA, 3-hydroxymyristoyl/3-hydroxydecanoyl-[acyl carrier protein] dehydratase (COG0764; EC 4.2.1.59): KQQ_RS12935 (WP_010654616.1, 150 aa), KQQ_RS13890 (WP_010654801.1, 298 aa)
  a (3R)-hydroxyacyl-[ACP] = a (2E)-enoyl-[ACP] + H2O
- FabI, Enoyl-[acyl-carrier-protein] reductase (COG0623; EC 1.3.1.9): KQQ_RS03430 (WP_010652812.1, 251 aa), KQQ_RS05985 (WP_010653301.1, 262 aa), KQQ_RS15110 (WP_010655026.1, 256 aa)
  a 2,3-saturated acyl-[ACP] + NAD(+) = a (2E)-enoyl-[ACP] + NADH + H(+)
- FabB, 3-oxoacyl-[acyl-carrier-protein] synthase (COG0304; EC 2.3.1.41): KQQ_RS08930 (WP_010653871.1, 412 aa), KQQ_RS13880 (WP_010654799.1, 425 aa), KQQ_RS13885 (WP_010654800.1, 432 aa), KQQ_RS16080 (WP_010655207.1, 409 aa)
  a fatty acyl-[ACP] + malonyl-[ACP] + H(+) = a 3-oxoacyl-[ACP] + holo-[ACP] + CO2
- PaaJ, Acetyl-CoA acetyltransferase (COG0183; EC 2.3.1.9): KQQ_RS06120 (WP_010653328.1, 394 aa), KQQ_RS06785 (WP_010653460.1, 394 aa), KQQ_RS07510 (WP_010653594.1, 439 aa), KQQ_RS16410 (WP_010655269.1, 424 aa)
  2 acetyl-CoA = acetoacetyl-CoA + CoA
- FadB, 3-hydroxyacyl-CoA dehydrogenase (COG1250; EC 1.1.1.35): KQQ_RS06780 (WP_010653459.1, 788 aa), KQQ_RS07515 (WP_010653595.1, 672 aa)
  a (3S)-3-hydroxyacyl-CoA + NAD(+) = a 3-oxoacyl-CoA + NADH + H(+)
- CaiD, Enoyl-CoA hydratase/carnithine racemase (COG1024; EC 4.2.1.17;EC 4.2.1.149): KQQ_RS05225 (WP_010653157.1, 258 aa), KQQ_RS05230 (WP_010653158.1, 350 aa), KQQ_RS06105 (WP_010653325.1, 258 aa), KQQ_RS06780 (WP_010653459.1, 788 aa), KQQ_RS07515 (WP_010653595.1, 672 aa)
  (1) a 4-saturated-(3S)-3-hydroxyacyl-CoA = a (3E)-enoyl-CoA + H2O. (2) a (3S)-3-hydroxyacyl-CoA = a (2E)-enoyl-CoA + H2O; (R)-carnitinyl-CoA = crotonobetainyl-CoA + H2O
- CaiA, Acyl-CoA dehydrogenase (COG1960; EC 1.3.99.-): KQQ_RS03315 (WP_010652791.1, 385 aa), KQQ_RS05220 (WP_010653156.1, 384 aa), KQQ_RS06125 (WP_010653329.1, 386 aa), KQQ_RS07065 (WP_010653514.1, 827 aa), KQQ_RS11515 (WP_010654349.1, 565 aa), KQQ_RS12485 (WP_010654530.1, 563 aa), KQQ_RS14195 (WP_010654856.1, 818 aa)
- AcpP, Acyl carrier protein (COG0236): KQQ_RS02045 (WP_010652552.1, 4786 aa), KQQ_RS04255 (WP_010652970.1, 3761 aa), KQQ_RS05530 (WP_010653216.1, 506 aa), KQQ_RS08935 (WP_003631752.1, 82 aa), KQQ_RS12535 (WP_010654540.1, 75 aa), KQQ_RS13895 (WP_010654802.1, 137 aa)
